Cell cycle organisation > DNA replication > initiation > MCM8-9 auxiliary complex > component MCM9
Pisum sativum, MapMan bin assignment (PLAZA 5.0)

Identifier: 13.2.2.2.2
Parent bin: Cell cycle organisation > DNA replication > initiation > MCM8-9 auxiliary complex

Genes assigned to this bin (1):
- Psat1g215840
